Organism: Candidimonas nitroreducens. Proteins placed by automatic annotation (unreviewed entries).

Sub-pathway: L-tryptophan from chorismate
Step 1 of 5: anthranilate synthase (EC 4.1.3.27). Genes: trpE (CEY11_13690, A0A225MD98)
  chorismate + L-glutamine = anthranilate + pyruvate + L-glutamate + H(+) [RHEA:21732]
Step 2 of 5: anthranilate phosphoribosyltransferase (EC 2.4.2.18). Genes: trpD (CEY11_13800, A0A225MKB8)
  N-(5-phospho-beta-D-ribosyl)anthranilate + diphosphate = 5-phospho-alpha-D-ribose 1-diphosphate + anthranilate [RHEA:11768]
Step 3 of 5: phosphoribosylanthranilate isomerase (EC 5.3.1.24). Genes: trpF (CEY11_22395, A0A225LZ78)
  N-(5-phospho-beta-D-ribosyl)anthranilate = 1-(2-carboxyphenylamino)-1-deoxy-D-ribulose 5-phosphate [RHEA:21540]
Step 4 of 5: indole-3-glycerol-phosphate synthase (EC 4.1.1.48). Genes: trpC (CEY11_13805, A0A225MD76)
  1-(2-carboxyphenylamino)-1-deoxy-D-ribulose 5-phosphate + H(+) = (1S,2R)-1-C-(indol-3-yl)glycerol 3-phosphate + CO2 + H2O [RHEA:23476]
Step 5 of 5: tryptophan synthase (EC 4.2.1.20). Genes: trpA (CEY11_24125, A0A225LW39), trpB (CEY11_24120, A0A225M012)
  (1S,2R)-1-C-(indol-3-yl)glycerol 3-phosphate + L-serine = D-glyceraldehyde 3-phosphate + L-tryptophan + H2O [RHEA:10532]

Pathway: L-tryptophan biosynthesis (amino-acid biosynthesis) in Candidimonas nitroreducens.
